(R)-pantothenate biosynthesis in Candidatus Endomicrobiellum trichonymphae

Class: Cofactor biosynthesis. Proteins placed by automatic annotation (unreviewed entries).

Sub-pathway: (R)-pantoate from 3-methyl-2-oxobutanoate
Step 1 of 2: 3-methyl-2-oxobutanoate hydroxymethyltransferase (EC 2.1.2.11). Genes: panB (ATZ36_17005, A0A1E5IJJ8), panB (ATZ36_04350, A0A1E5IKH7)
  (6R)-5,10-methylene-5,6,7,8-tetrahydrofolate + 3-methyl-2-oxobutanoate + H2O = 2-dehydropantoate + (6S)-5,6,7,8-tetrahydrofolate [RHEA:11824]

Sub-pathway: beta-alanine from L-aspartate
Step 1 of 1: aspartate 1-decarboxylase (EC 4.1.1.11). Genes: panD (TGRD_499, B1H0G0)
  L-aspartate + H(+) = beta-alanine + CO2 [RHEA:19497]

Sub-pathway: (R)-pantothenate from (R)-pantoate and beta-alanine
Step 1 of 1: pantoate--beta-alanine ligase (AMP-forming) (EC 6.3.2.1). Genes: panC (ATZ36_04355, A0A1E5IIY9), panC (ATZ36_17000, A0A1E5IJU0), panC (ATZ36_02525, A0A1E5IND6)
  (R)-pantoate + beta-alanine + ATP = (R)-pantothenate + AMP + diphosphate + H(+) [RHEA:10912]
